Carbohydrate-active enzymes of one genome, by CAZy family (locus or protein name [GenBank protein]).
Glycoside Hydrolases (GH) in 15 proteins; GlycosylTransferases (GT) in 26 proteins; Carbohydrate Esterases (CE) in 2 proteins; Carbohydrate-Binding Modules (CBM) in 1 proteins

GH3 (1): RSD66_04965 (NagZ) [XOJ21667.1]
GH10 (1): RSD66_04805 [XOJ21636.1]
GH15 (1): RSD66_14830 [XOJ20600.1]
GH23 (6): RSD66_11045 [XOJ19890.1]; RSD66_09160 [XOJ19543.1]; RSD66_13460 [XOJ20340.1]; RSD66_06110 [XOJ21887.1]; RSD66_13025 [XOJ20257.1]; RSD66_03940 [XOJ21473.1]
GH24 (1): RSD66_06280 [XOJ21914.1]
GH102 (1): RSD66_01040 [XOJ20914.1]
GH103 (1): RSD66_05275 [XOJ21729.1]
GH176 (1): RSD66_12070 [XOJ20079.1]
GHnc (2): RSD66_13660 [XOJ20377.1]; RSD66_12545 [XOJ20169.1]
GT2 (7): RSD66_14635 [XOJ20564.1]; RSD66_10260 [XOJ19747.1]; RSD66_09185 [XOJ19548.1]; RSD66_14640 [XOJ20565.1]; RSD66_10255 [XOJ19746.1]; RSD66_14695 [XOJ20575.1]; RSD66_14630 [XOJ20563.1]
GT4 (6): RSD66_14730 [XOJ22285.1]; RSD66_12065 [XOJ20078.1]; RSD66_14845 [XOJ20603.1]; RSD66_14575 [XOJ20552.1]; RSD66_13550 [XOJ20357.1]; RSD66_10050 [XOJ19707.1]
GT9 (2): RSD66_04835 [XOJ21642.1]; RSD66_00235 [XOJ20755.1]
GT19 (1): RSD66_09815 (LpxB) [XOJ19665.1]
GT20 (1): RSD66_14825 [XOJ20599.1]
GT26 (1): RSD66_12105 [XOJ20086.1]
GT28 (1): RSD66_12120 (MurG) [XOJ20089.1]
GT30 (1): RSD66_05175 [XOJ21709.1]
GT51 (3): RSD66_14455 (MtgA) [XOJ20529.1]; RSD66_09145 [XOJ22246.1]; RSD66_01540 [XOJ21011.1]
GT107+GT107 (1): RSD66_11310 [XOJ19941.1]
GT119 (2): RSD66_12125 (FtsW) [XOJ20090.1]; RSD66_07915 (RodA) [XOJ19310.1]
CE4 (1): RSD66_09655 [XOJ19636.1]
CE11 (1): RSD66_12015 (LpxC) [XOJ20069.1]
CBM50 (1): RSD66_08950 [XOJ19502.1]

Together, these records describe Brevundimonas sp. S1H14.